A KEGG organism pathway
Organism: Hoeflea sp. IMCC20628 (Prokaryotes > Bacteria > Alphaproteobacteria > Hoeflea)
Projected from a reference pathway through KEGG orthologs, so not all of it need apply to this organism.

## Interactions and regulation (reference wiring, genes placed by orthology)
Key: -> activation, -| inhibition, => induced expression, =| repressed expression, --- binding, -+- dissociation, ..> indirect effect, -/- lost interaction, ... state change.
IMCC20628_04195 [ptsH] -> IMCC20628_04196 [manXa] (phosphorylation)
IMCC20628_04196 [manXa] is linked to D-Mannose 6-phosphate (relation type not given)
D-Mannose is linked to IMCC20628_04196 [manXa] (relation type not given)
Nitrogen is linked to IMCC20628_03779 [ptsN] (relation type not given)

## Genes
IMCC20628_04195: phosphotransferase system HPr (HPr) family protein [K02784]
IMCC20628_04196: phosphotransferase system, mannose/fructose-specific component IIA [K02793; EC 2.7.1.191]
IMCC20628_04610: phosphoenolpyruvate-protein phosphotransferase [K08484; EC 2.7.3.9]
IMCC20628_03779: PTS IIA-like nitrogen-regulatory protein PtsN [K02806; EC 2.7.1.-]

The pathway described above: Phosphotransferase system (PTS) - Hoeflea sp. IMCC20628
KEGG pathway hoe02060
Class: Environmental Information Processing > Membrane transport

The phosphoenolpyruvate (PEP)-dependent phosphotransferase system (PTS) is a major mechanism used by bacteria for uptake of carbohydrates, particularly hexoses, hexitols, and disaccharides, where the source of energy is from PEP. The PTS consists of two general components, enzyme I (EI) and histidine phosphocarrier protein (HPr), and of membrane-bound sugar specific permeases (enzymes II). Each enzyme II (EII) complex consists of one or two hydrophobic integral membrane domains (domains C and D) and two hydrophilic domains (domains A and B). EII complexes may exist as distinct proteins or as a single multidomain protein. The PTS catalyzes the uptake of carbohydrates and their conversion into their respective phosphoesters during transport. There are four successive phosphoryl transfers in the PTS. Initial autophosphorylation of EI, using PEP as a substrate, is followed by transfer of the phosphoryl group from EI to HPr. EIIA catalyzes the self-phosphoryl transfer from HPr after which the phosphoryl group is transferred to histidine or cysteine residues of EIIB. The sugar is transported through the membrane-bound EIIC and is phosphorylated by the appropriate sugar-specific EIIB.
